Protein homeostasis > ubiquitin-proteasome system > ubiquitin-fold protein conjugation > ubiquitin conjugation (ubiquitylation) > ubiquitin-ligase E3 activities > RBR-type E3 ligase activities
Setaria viridis, MapMan bin assignment (PLAZA 5.0)

Identifier: 19.2.2.1.4.4
Parent bin: Protein homeostasis > ubiquitin-proteasome system > ubiquitin-fold protein conjugation > ubiquitin conjugation (ubiquitylation) > ubiquitin-ligase E3 activities
Child terms with annotated genes: Protein homeostasis > ubiquitin-proteasome system > ubiquitin-fold protein conjugation > ubiquitin conjugation (ubiquitylation) > ubiquitin-ligase E3 activities > RBR-type E3 ligase activities > E3 ubiquitin ligase (RBR-Ariadne) (10); Protein homeostasis > ubiquitin-proteasome system > ubiquitin-fold protein conjugation > ubiquitin conjugation (ubiquitylation) > ubiquitin-ligase E3 activities > RBR-type E3 ligase activities > E3 ubiquitin ligase (ARA54) (6); Protein homeostasis > ubiquitin-proteasome system > ubiquitin-fold protein conjugation > ubiquitin conjugation (ubiquitylation) > ubiquitin-ligase E3 activities > RBR-type E3 ligase activities > E3 ubiquitin ligase (RBR-Helicase) (1); Protein homeostasis > ubiquitin-proteasome system > ubiquitin-fold protein conjugation > ubiquitin conjugation (ubiquitylation) > ubiquitin-ligase E3 activities > RBR-type E3 ligase activities > plant-specific E3 ubiquitin ligase (RSL/RFA) (11)

Protein homeostasis > ubiquitin-proteasome system > ubiquitin-fold protein conjugation > ubiquitin conjugation (ubiquitylation) > ubiquitin-ligase E3 activities > RBR-type E3 ligase activities > E3 ubiquitin ligase (RBR-Ariadne) (10):
- LOC117834635 (probable E3 ubiquitin-protein ligase ARI5)
- LOC117834636 (probable E3 ubiquitin-protein ligase ARI10)
- LOC117834638 (probable E3 ubiquitin-protein ligase ARI7)
- LOC117836057 (probable E3 ubiquitin-protein ligase ARI1)
- LOC117838572 (probable E3 ubiquitin-protein ligase ARI2)
- LOC117840374 (probable E3 ubiquitin-protein ligase ARI2)
- LOC117844374 (probable E3 ubiquitin-protein ligase ARI7)
- LOC117844376 (probable E3 ubiquitin-protein ligase ARI8)
- LOC117860599 (probable E3 ubiquitin-protein ligase ARI8)
- LOC117864053 (probable E3 ubiquitin-protein ligase ARI7)

Protein homeostasis > ubiquitin-proteasome system > ubiquitin-fold protein conjugation > ubiquitin conjugation (ubiquitylation) > ubiquitin-ligase E3 activities > RBR-type E3 ligase activities > E3 ubiquitin ligase (ARA54) (6):
- LOC117863258 (uncharacterized LOC117863258)
- LOC117863881 (uncharacterized LOC117863881)
- Sevir.1G286450
- Sevir.1G286600
- Sevir.7G231700
- Sevir.7G232100

Protein homeostasis > ubiquitin-proteasome system > ubiquitin-fold protein conjugation > ubiquitin conjugation (ubiquitylation) > ubiquitin-ligase E3 activities > RBR-type E3 ligase activities > E3 ubiquitin ligase (RBR-Helicase) (1):
LOC117844850

Protein homeostasis > ubiquitin-proteasome system > ubiquitin-fold protein conjugation > ubiquitin conjugation (ubiquitylation) > ubiquitin-ligase E3 activities > RBR-type E3 ligase activities > plant-specific E3 ubiquitin ligase (RSL/RFA) (11):
LOC117860288, LOC117850304, LOC117861892, LOC117846455, LOC117842099, LOC117848560, LOC117843293, Sevir.8G001400, Sevir.5G058500, LOC117861893, LOC117842574
